Carbohydrate metabolism > starch metabolism > biosynthesis > starch synthase activities > amylose biosynthesis regulatory scaffold protein
Eucalyptus grandis, MapMan bin assignment (PLAZA 5.0)

Identifier: 3.2.2.4.7
Parent bin: Carbohydrate metabolism > starch metabolism > biosynthesis > starch synthase activities

Genes assigned to this bin (1):
- LOC104422153 (hypothetical protein)
